L-tryptophan degradation via pyruvate pathway in Maledivibacter halophilus

Class: Amino-acid degradation. Proteins placed by automatic annotation (unreviewed entries).

Sub-pathway: indole and pyruvate from L-tryptophan
Step 1 of 1: tryptophanase (EC 4.1.99.1). Genes: tnaA (SAMN02194393_02957, A0A1T5LJR5)
  L-tryptophan + H2O = indole + pyruvate + NH4(+) [RHEA:19553]
